# Vesicle trafficking > ER export trafficking > Coat protein II (COPII) coatomer machinery > coat protein recruiting > small GTPase (Sar1)

Organism: Asparagus officinalis
Source: MapMan bin assignment (PLAZA 5.0)

Genes assigned to this bin (3):
- evm.TU.AsparagusV1_07.1283.V1.1
- evm.TU.AsparagusV1_05.148.V1.1
- evm.TU.AsparagusV1_08.3200.V1.1

Identifier: 22.1.1.2.1
Parent bin: Vesicle trafficking > ER export trafficking > Coat protein II (COPII) coatomer machinery > coat protein recruiting
